EMBL GEMs Chryseobacterium frigidisoli DSM 26000: Starch and sucrose metabolism
Organism: Chryseobacterium frigidisoli DSM 26000
3 reactions and 5 genes.
The model file names no subsystems; reactions are grouped by the subsystem or pathway that their identifiers have in BiGG, VMH, KEGG or MetaCyc, so a group may be only a fragment of its pathway.

1. Beta-glucosidase, EC 3.2.1.74
   H2O + Cellobiose → 2 D-Glucose  (cytosol)
   Genes: WP_090079068.1

2. Alpha glucosidase, EC 3.2.1.20
   H2O + Maltose → 2 D-Glucose  (cytosol)
   Genes: WP_090079873.1 or WP_090080382.1 or WP_090080502.1

3. Alpha,alpha-trehalase, EC 3.2.1.28
   H2O + Trehalose → 2 D-Glucose  (extracellular space)
   Genes: WP_090079716.1